Vesicle trafficking > anterograde trafficking > Coat protein II (COPII) coatomer machinery > coat protein recruiting
Zea mays, MapMan bin assignment (MapMan store resource 537)

Identifier: 22.1.1.2
Parent bin: Vesicle trafficking > anterograde trafficking > Coat protein II (COPII) coatomer machinery
Child terms with annotated genes: Vesicle trafficking > anterograde trafficking > Coat protein II (COPII) coatomer machinery > coat protein recruiting > small GTPase (Sar1) (4); Vesicle trafficking > anterograde trafficking > Coat protein II (COPII) coatomer machinery > coat protein recruiting > guanyl-nucleotide exchange factor (Sec12) (2); Vesicle trafficking > anterograde trafficking > Coat protein II (COPII) coatomer machinery > coat protein recruiting > Sar1-GTPase-regulating protein (Sec16) (6)

Vesicle trafficking > anterograde trafficking > Coat protein II (COPII) coatomer machinery > coat protein recruiting > small GTPase (Sar1) (4):
- LOC542172 (uncharacterized LOC542172)
- LOC100279736 (SAR-like protein)
- LOC103652863 (GTP-binding protein SAR2)
- LOC100283241 (GTP-binding protein SAR1A)

Vesicle trafficking > anterograde trafficking > Coat protein II (COPII) coatomer machinery > coat protein recruiting > guanyl-nucleotide exchange factor (Sec12) (2):
- LOC100284345 (sec12-like protein 2)
- LOC100192088 (sec12-like protein 2)

Vesicle trafficking > anterograde trafficking > Coat protein II (COPII) coatomer machinery > coat protein recruiting > Sar1-GTPase-regulating protein (Sec16) (6):
- LOC100383190 (uncharacterized LOC100383190)
- LOC100383255 (uncharacterized LOC100383255)
- Zm00001d014943
- Zm00001d026407
- Zm00001d053222
- Zm00001d053584
